XMP biosynthesis via de novo pathway in Paracoccus aurantiacus

Class: Purine metabolism. Proteins placed by automatic annotation (unreviewed entries).

Sub-pathway: XMP from IMP
Step 1 of 1: IMP dehydrogenase (EC 1.1.1.205). Genes: guaB (FQV27_05210, A0A5C6S9T6)
  IMP + NAD(+) + H2O = XMP + NADH + H(+) [RHEA:11708]
